Methylglyoxal degradation in Pneumocystis jirovecii RU7

Class: Secondary metabolite metabolism. Proteins placed by automatic annotation (unreviewed entries).

Sub-pathway: (R)-lactate from methylglyoxal
Step 2 of 2: hydroxyacylglutathione hydrolase (EC 3.1.2.6). Genes: T551_00059 (A0A0W4ZW27)
  an S-(2-hydroxyacyl)glutathione + H2O = a 2-hydroxy carboxylate + glutathione + H(+) [RHEA:21864]
